Solute transport > primary active transport > V-type ATPase complex
Ananas comosus, MapMan bin assignment (PLAZA 5.0)

Identifier: 24.1.1
Parent bin: Solute transport > primary active transport
Child terms with annotated genes: Solute transport > primary active transport > V-type ATPase complex > membrane V0 subcomplex (12); Solute transport > primary active transport > V-type ATPase complex > peripheral V1 subcomplex (15); Solute transport > primary active transport > V-type ATPase complex > assembly factor (VMA21) (1)

Solute transport > primary active transport > V-type ATPase complex > membrane V0 subcomplex (12):
Aco003220, Aco005908, Aco007033, Aco014555, Aco015532, Aco027647, LOC109707502, LOC109707729, LOC109710356, LOC109711429, LOC109717004, LOC109728794

Solute transport > primary active transport > V-type ATPase complex > peripheral V1 subcomplex (15):
LOC109724849, LOC109722267, Aco023631, LOC109728894, Aco030946, Aco000352, Aco015226, Aco021924, LOC109727938, Aco014706, Aco027863, LOC109726928, Aco018567, Aco029334, Aco000577

Solute transport > primary active transport > V-type ATPase complex > assembly factor (VMA21) (1):
- Aco008342
